Organism: Oryza sativa ssp. indica
Source: MapMan bin assignment (PLAZA 5.0)

Genes assigned to this bin (1):
- OsR498G0306639600.01

MapMan bin: Chromatin organisation > post-translational histone modification > histone lysine methylation > class-I histone methyltransferase activities > PRC2 histone methylation complex > VRN/FIS/EMF core subcomplexes > component MSI1
Identifier: 12.3.3.2.1.1.1
Parent bin: Chromatin organisation > post-translational histone modification > histone lysine methylation > class-I histone methyltransferase activities > PRC2 histone methylation complex > VRN/FIS/EMF core subcomplexes
